# Cell wall organisation > hemicellulose > xylan > modification and degradation

Organism: Cardamine hirsuta
Source: MapMan bin assignment (PLAZA 5.0)

Cell wall organisation > hemicellulose > xylan > modification and degradation > O-acetyltransferase (RWA) (4):
CARHR029550 CARHR081100 CARHR128490 CARHR175460

Cell wall organisation > hemicellulose > xylan > modification and degradation > xylan O-acetyltransferase (XOAT) (10):
CARHR211740, CARHR135190, CARHR085610, CARHR066110, CARHR166070, CARHR135170, CARHR135410, CARHR135160, CARHR132890, CARHR211970

Cell wall organisation > hemicellulose > xylan > modification and degradation > glucuronoxylan 4-O-methyltransferase (3):
CARHR291140, CARHR033200, CARHR009590

Cell wall organisation > hemicellulose > xylan > modification and degradation > endo-beta-1,4-xylanase (3):
CARHR010160 CARHR259270 CARHR284140

Identifier: 21.2.2.2
Parent bin: Cell wall organisation > hemicellulose > xylan
Child terms with annotated genes: Cell wall organisation > hemicellulose > xylan > modification and degradation > O-acetyltransferase (RWA) (4); Cell wall organisation > hemicellulose > xylan > modification and degradation > xylan O-acetyltransferase (XOAT) (10); Cell wall organisation > hemicellulose > xylan > modification and degradation > glucuronoxylan 4-O-methyltransferase (3); Cell wall organisation > hemicellulose > xylan > modification and degradation > endo-beta-1,4-xylanase (3)
